UDP-alpha-D-glucuronate biosynthesis in Pseudomonas indica

Class: Nucleotide-sugar biosynthesis. Proteins placed by automatic annotation (unreviewed entries).

Sub-pathway: UDP-alpha-D-glucuronate from UDP-alpha-D-glucose
Step 1 of 1: UDP-glucose 6-dehydrogenase (EC 1.1.1.22). Genes: SAMN05216186_10513 (A0A1G8ZUV8)
  UDP-alpha-D-glucose + 2 NAD(+) + H2O = UDP-alpha-D-glucuronate + 2 NADH + 3 H(+) [RHEA:23596]
